Organism: Mycolicibacterium thermoresistibile ATCC 19527. Proteins placed by automatic annotation (unreviewed entries).

Sub-pathway: chorismate from D-erythrose 4-phosphate and phosphoenolpyruvate
Step 1 of 7: 3-deoxy-7-phosphoheptulonate synthase (EC 2.5.1.54). Genes: KEK_06262 (G7CE44), KEK_23001 (G7CNK2)
  D-erythrose 4-phosphate + phosphoenolpyruvate + H2O = 7-phospho-2-dehydro-3-deoxy-D-arabino-heptonate + phosphate [RHEA:14717]
Step 2 of 7: 3-dehydroquinate synthase (EC 4.2.3.4). Genes: aroB (KEK_09852, G7CG44)
  7-phospho-2-dehydro-3-deoxy-D-arabino-heptonate = 3-dehydroquinate + phosphate [RHEA:21968]
Step 3 of 7: 3-dehydroquinate dehydratase (EC 4.2.1.10). Genes: aroQ (KEK_09847, G7CG43)
  3-dehydroquinate = 3-dehydroshikimate + H2O [RHEA:21096]
Step 4 of 7: shikimate dehydrogenase (NADP(+)) (EC 1.1.1.25). Genes: aroE (KEK_09877, G7CG49)
  shikimate + NADP(+) = 3-dehydroshikimate + NADPH + H(+) [RHEA:17737]
Step 5 of 7: shikimate kinase (EC 2.7.1.71). Genes: aroK (KEK_09857, G7CG45)
  shikimate + ATP = 3-phosphoshikimate + ADP + H(+) [RHEA:13121]
Step 6 of 7: 3-phosphoshikimate 1-carboxyvinyltransferase (EC 2.5.1.19). Genes: aroA (KEK_22514, G7CNA5)
  3-phosphoshikimate + phosphoenolpyruvate = 5-O-(1-carboxyvinyl)-3-phosphoshikimate + phosphate [RHEA:21256]
Step 7 of 7: chorismate synthase (EC 4.2.3.5). Genes: aroC (KEK_09862, G7CG46)
  5-O-(1-carboxyvinyl)-3-phosphoshikimate = chorismate + phosphate [RHEA:21020]

Pathway: chorismate biosynthesis (metabolic intermediate biosynthesis) in Mycolicibacterium thermoresistibile ATCC 19527.
